7,8-dihydroneopterin triphosphate biosynthesis in Aliidiomarina soli

Class: Cofactor biosynthesis. Proteins placed by automatic annotation (unreviewed entries).

Sub-pathway: 7,8-dihydroneopterin triphosphate from GTP
Step 1 of 1: GTP cyclohydrolase I (EC 3.5.4.16). Genes: folE2 (CWE14_14370, A0A432WC52)
  GTP + H2O = 7,8-dihydroneopterin 3'-triphosphate + formate + H(+) [RHEA:17473]
